L-methionine biosynthesis II (plants) in Halopteris paniculata
Subsystem of phaeogem Halopteris paniculata, a genome-scale metabolic model of Halopteris paniculata. It holds 5 reactions and 12 genes.

1. 5-methyltetrahydropteroyltri-L-glutamate:L-homocysteine S-methyltransferase
   5-methyltetrahydropteroyl tri-L-glutamate + L-homocysteine -> tetrahydropteroyl tri-L-glutamate + L-methionine  (cytosol)
   Genes: (H_paniculata_contig7986_16005_1) or (H_paniculata_contig3900_10168_1 and H_paniculata_contig3900_10169_1 and H_paniculata_contig15147_3042_1)

2. ATP:L-homoserine O-phosphotransferase
   L-homoserine + ATP -> O-phospho-L-homoserine + ADP + H+  (cytosol)
   Genes: (H_paniculata_contig3485_9292_1) or (H_paniculata_contig1254_1598_1) or (H_paniculata_contig3485_9292_1 and H_paniculata_contig7993_16010_1) or (H_paniculata_contig7993_16010_1)

3. cystathionine gamma-synthase
   L-cysteine + O-phospho-L-homoserine -> L-cystathionine + phosphate  (cytosol)
   Genes: (H_paniculata_contig6691_14583_1) or (H_paniculata_contig13026_1898_1) or (H_paniculata_contig23229_6257_1 and H_paniculata_contig4137_10637_1)

4. RXN-15124
   2-aminoprop-2-enoate -> 2-iminopropanoate  (cytosol)

5. RXN-15127
   2-iminopropanoate + H2O -> pyruvate + ammonium  (cytosol)
   Genes: H_paniculata_contig10839_537_1